Bifidobacterium animalis subsp. animalis CNCM I-4602

Carbohydrate-active enzymes of this genome, by CAZy family (locus or protein name [GenBank protein]).
Taxonomy ID: 302912
Lineage: cellular organisms; Bacteria; Bacillati; Actinomycetota; Actinomycetes; Bifidobacteriales; Bifidobacteriaceae; Bifidobacterium; Bifidobacterium animalis
Glycoside Hydrolases (GH) in 34 proteins; GlycosylTransferases (GT) in 26 proteins; Carbohydrate Esterases (CE) in 5 proteins; Carbohydrate-Binding Modules (CBM) in 9 proteins

GH1 (1): CNCMI4602_0151 [AYN23019.1]
GH2 (2): CNCMI4602_0276 [AYN23139.1]; CNCMI4602_0491 [AYN23351.1]
GH3 (2): CNCMI4602_1479 [AYN24312.1]; CNCMI4602_1004 [AYN23852.1]
GH5 (1): CNCMI4602_1260 [AYN24105.1]
GH13 (8): CNCMI4602_1519 [AYN24348.1]; CNCMI4602_0936 [AYN23786.1]; CNCMI4602_0913 (fragment) [AYN23765.1]; CNCMI4602_1397 [AYN24237.1]; CNCMI4602_1502 [AYN24334.1]; CNCMI4602_1494 [AYN24327.1]; CNCMI4602_0137 [AYN23006.1]; CNCMI4602_0915 [AYN23767.1]
GH13+CBM25+CBM41+CBM41 (1): CNCMI4602_0914 (fragment) [AYN23766.1]
GH25 (1): CNCMI4602_1452 [AYN24288.1]
GH30 (1): CNCMI4602_1369 [AYN24209.1]
GH32 (1): CNCMI4602_1203 [AYN24049.1]
GH36 (3): CNCMI4602_1522 [AYN24350.1]; CNCMI4602_1527 [AYN24355.1]; CNCMI4602_1465 [AYN24301.1]
GH43 (1): CNCMI4602_0517 [AYN23377.1]
GH43+CBM91 (2): CNCMI4602_0525 [AYN23385.1]; CNCMI4602_0522 [AYN23382.1]
GH51 (1): CNCMI4602_0066 [AYN22936.1]
GH77 (2): CNCMI4602_0385 [AYN23247.1]; CNCMI4602_1495 [AYN24328.1]
GH94 (2): CNCMI4602_1372 (fragment) [AYN24212.1]; CNCMI4602_1373 (fragment) [AYN24213.1]
GHnc (1): CNCMI4602_1326 [AYN24171.1]
GT2 (11): CNCMI4602_1447 [AYN24284.1]; CNCMI4602_1310 [AYN24155.1]; CNCMI4602_1339 [AYN24182.1]; CNCMI4602_1451 [AYN24287.1]; CNCMI4602_0499 [AYN23359.1]; CNCMI4602_0497 [AYN23357.1]; CNCMI4602_1449 [AYN24285.1]; CNCMI4602_1445 [AYN24282.1]; CNCMI4602_1337 [AYN24180.1]; CNCMI4602_1335 [AYN24178.1]; CNCMI4602_1455 [AYN24291.1]
GT4 (4): CNCMI4602_1075 [AYN23923.1]; CNCMI4602_0809 (fragment) [AYN23663.1]; CNCMI4602_0880 [AYN23733.1]; CNCMI4602_0609 [AYN23468.1]
GT28 (1): CNCMI4602_1160 [AYN24007.1]
GT35 (1): CNCMI4602_0076 [AYN22946.1]
GT39 (1): CNCMI4602_1475 [AYN24308.1]
GT51 (2): CNCMI4602_0225 [AYN23090.1]; CNCMI4602_1313 [AYN24158.1]
GT111 (1): CNCMI4602_1338 [AYN24181.1]
GT119 (2): CNCMI4602_1161 [AYN24008.1]; CNCMI4602_0087 [AYN22956.1]
GT127 (1): CNCMI4602_1336 [AYN24179.1]
GTnc (2): CNCMI4602_1340 [AYN24183.1]; CNCMI4602_0981 [AYN23830.1]
CE2 (1): CNCMI4602_0150 [AYN23018.1]
CE4 (2): CNCMI4602_0170 [AYN23035.1]; CNCMI4602_0125 [AYN22994.1]
CE20 (1): CNCMI4602_0523 [AYN23383.1]
CEnc (1): CNCMI4602_0482 [AYN23342.1]
CBM48+GH13 (4): CNCMI4602_0956 [AYN23806.1]; CNCMI4602_0974 [AYN23823.1]; CNCMI4602_0389 [AYN23250.1]; CNCMI4602_1490 [AYN24323.1]
CBM50 (1): CNCMI4602_1173 (fragment) [AYN24019.1]